Organism: Winmispira thermophila DSM 6578. Proteins placed by automatic annotation (unreviewed entries).

Sub-pathway: protein N(6)-(lipoyl)lysine from octanoyl-[acyl-carrier-protein]
Step 1 of 2: lipoyl(octanoyl) transferase (EC 2.3.1.181). Genes: lipB (Spith_0418, G0GEL4)
  octanoyl-[ACP] + L-lysyl-[protein] = N(6)-octanoyl-L-lysyl-[protein] + holo-[ACP] + H(+) [RHEA:17665]
Step 2 of 2: lipoyl synthase (EC 2.8.1.8). Genes: lipA (Spith_0294, G0GDF4)
  [[Fe-S] cluster scaffold protein carrying a second [4Fe-4S](2+) cluster] + N(6)-octanoyl-L-lysyl-[protein] + 2 oxidized [2Fe-2S]-[ferredoxin] + 2 S-adenosyl-L-methionine + 4 H(+) = [[Fe-S] cluster scaffold protein] + N(6)-[(R)-dihydrolipoyl]-L-lysyl-[protein] + 4 Fe(3+) + 2 hydrogen sulfide + 2 5'-deoxyadenosine + 2 L-methionine + 2 reduced [2Fe-2S]-[ferredoxin] [RHEA:16585]

Pathway: protein lipoylation via endogenous pathway (protein modification) in Winmispira thermophila DSM 6578.
